Salmonella sp. WC3
==================

Carbohydrate-active enzymes of this genome, by CAZy family (locus or protein name [GenBank protein]).
Taxonomy ID: 3366287
Lineage: cellular organisms; Bacteria; Pseudomonadati; Pseudomonadota; Gammaproteobacteria; Enterobacterales; Enterobacteriaceae; Salmonella; unclassified Salmonella
Glycoside Hydrolases (GH) in 42 proteins; GlycosylTransferases (GT) in 44 proteins; Carbohydrate Esterases (CE) in 3 proteins; Carbohydrate-Binding Modules (CBM) in 10 proteins

GH1 (2): ACFK9X_00335 [XHX56635.1]; ACFK9X_19725 (BglA) [XHX55975.1]
GH3 (2): ACFK9X_10290 (NagZ) [XHX58382.1]; ACFK9X_15575 (BglX) [XHX55248.1]
GH4 (1): ACFK9X_10885 [XHX58481.1]
GH8 (1): ACFK9X_01160 (BcsZ) [XHX56781.1]
GH13 (1): ACFK9X_14145 (AmyA) [XHX55012.1]
GH18+CBM5 (1): ACFK9X_04505 [XHX57372.1]
GH19 (2): ACFK9X_14480 [XHX55069.1]; ACFK9X_17830 [XHX55645.1]
GH19+CBM73 (1): ACFK9X_05600 [XHX57573.1]
GH23 (6): ACFK9X_02435 [XHX57010.1]; ACFK9X_04325 (SltY) [XHX58605.1]; ACFK9X_18820 (IagB) [XHX55813.1]; ACFK9X_13265 (EmtA) [XHX54864.1]; ACFK9X_17570 (MltF) [XHX55599.1]; ACFK9X_20045 (MltC) [XHX56036.1]
GH23+CBM50+CBM50 (1): ACFK9X_05735 (MltD) [XHX57594.1]
GH24 (2): ACFK9X_09360 [XHX58217.1]; ACFK9X_01220 (fragment) [XHX56790.1]
GH30 (1): ACFK9X_03485 (SrfJ) [XHX57191.1]
GH31 (3): ACFK9X_04620 [XHX57391.1]; ACFK9X_00480 (YicI) [XHX56656.1]; ACFK9X_22290 [XHX56436.1]
GH33 (1): ACFK9X_10510 [XHX58422.1]
GH37 (2): ACFK9X_13250 [XHX58684.1]; ACFK9X_01230 [XHX56792.1]
GH43 (1): ACFK9X_05170 [XHX57494.1]
GH73 (2): ACFK9X_10155 (FlgJ) [XHX58357.1]; ACFK9X_00910 [XHX56736.1]
GH77 (1): ACFK9X_01645 (MalQ) [XHX56867.1]
GH102 (1): ACFK9X_19405 (MltA) [XHX55918.1]
GH103 (1): ACFK9X_18590 (MltB) [XHX55768.1]
GH105 (1): ACFK9X_13890 [XHX54967.1]
GH127 (1): ACFK9X_00830 [XHX56721.1]
GH186 (2): ACFK9X_09995 (MdoG) [XHX58653.1]; ACFK9X_12330 [XHX54699.1]
GHnc (2): ACFK9X_23460 [XHX58783.1]; ACFK9X_00195 [XHX56609.1]
GT1 (1): ACFK9X_18305 (IroB) [XHX55720.1]
GT2 (11): ACFK9X_15085 (RfbN) [XHX55163.1]; ACFK9X_15235 (WcaA) [XHX55192.1]; ACFK9X_00690 [XHX56694.1]; ACFK9X_08000 [XHX57982.1]; ACFK9X_01150 (BcsA) [XHX56779.1]; ACFK9X_02365 [XHX56996.1]; ACFK9X_10000 (MdoH) [XHX58328.1]; ACFK9X_16200 (ArnC) [XHX55353.1]; ACFK9X_15095 (RfbV) [XHX55165.1]; ACFK9X_15215 (WcaE) [XHX55188.1]; ACFK9X_07980 [XHX57979.1]
GT4 (7): ACFK9X_00630 (WaaB) [XHX56682.1]; ACFK9X_00615 [XHX56680.1]; ACFK9X_00655 [XHX56687.1]; ACFK9X_15225 (WcaC) [XHX55190.1]; ACFK9X_15160 (WcaL) [XHX55177.1]; ACFK9X_15190 (WcaI) [XHX55183.1]; ACFK9X_15090 [XHX55164.1]
GT5 (1): ACFK9X_01570 (GlgA) [XHX56852.1]
GT8 (2): ACFK9X_00640 (RfaJ) [XHX56684.1]; ACFK9X_00635 (WaaO) [XHX56683.1]
GT9 (3): ACFK9X_00610 (RfaQ) [XHX56679.1]; ACFK9X_00665 (RfaC) [XHX56689.1]; ACFK9X_00670 (RfaF) [XHX56690.1]
GT19 (1): ACFK9X_05580 (LpxB) [XHX57569.1]
GT20 (1): ACFK9X_13975 (OtsA) [XHX54983.1]
GT26 (1): ACFK9X_22725 (WecG) [XHX56504.1]
GT28 (1): ACFK9X_05060 (MurG) [XHX57474.1]
GT30 (1): ACFK9X_00605 (WaaA) [XHX56678.1]
GT35 (2): ACFK9X_01575 (GlgP) [XHX56853.1]; ACFK9X_01640 (MalP) [XHX56866.1]
GT51 (4): ACFK9X_05385 (MrcB) [XHX57533.1]; ACFK9X_01745 (MrcA) [XHX56887.1]; ACFK9X_17380 (PbpC) [XHX55563.1]; ACFK9X_21145 (MtgA) [XHX56235.1]
GT56 (1): ACFK9X_22735 [XHX56506.1]
GT73 (1): ACFK9X_00650 (WaaZ) [XHX56686.1]
GT83 (1): ACFK9X_16215 (ArnT) [XHX55356.1]
GT119 (2): ACFK9X_05055 (FtsW) [XHX57473.1]; ACFK9X_07570 (MrdB) [XHX57911.1]
GT120 (1): ACFK9X_22730 (WzyE) [XHX56505.1]
GT121 (1): ACFK9X_00660 (RfaL) [XHX56688.1]
GTnc (1): ACFK9X_08005 [XHX57983.1]
CE8 (1): ACFK9X_08310 [XHX58033.1]
CE9 (1): ACFK9X_07785 (NagA) [XHX57944.1]
CE11 (1): ACFK9X_05090 (LpxC) [XHX57480.1]
CBM34+GH13 (1): ACFK9X_06435 (MalZ) [XHX57711.1]
CBM48+GH13 (2): ACFK9X_01560 (GlgX) [XHX56850.1]; ACFK9X_01555 (GlgB) [XHX56849.1]
CBM50 (4): ACFK9X_13780 (MepM) [XHX54946.1]; ACFK9X_19060 (NlpD) [XHX58737.1]; ACFK9X_19660 (ActS) [XHX55962.1]; ACFK9X_18410 (LysM) [XHX55738.1]